Organism: Homo sapiens

Components:
1. ZNF143 (Zinc finger protein 143, UniProt P52747)
2. RNF26 (E3 ubiquitin-protein ligase RNF26, UniProt Q9BY78)

hu.MAP: huMAP3_03113.1
Evidence: machine learning method evidence used in automatic assertion (ECO:0008004)

Complex: Predicted complex RNF26-ZNF143
Complex Portal accession: CPX-16591